Organism: Mucilaginibacter ginsenosidivorans. Proteins placed by automatic annotation (unreviewed entries).

Sub-pathway: protein N(6)-(lipoyl)lysine from octanoyl-[acyl-carrier-protein]
Step 1 of 2: lipoyl(octanoyl) transferase (EC 2.3.1.181). Genes: lipB (FRZ54_00205, A0A5B8UQV7)
  octanoyl-[ACP] + L-lysyl-[protein] = N(6)-octanoyl-L-lysyl-[protein] + holo-[ACP] + H(+) [RHEA:17665]
Step 2 of 2: lipoyl synthase (EC 2.8.1.8). Genes: lipA (FRZ54_06660, A0A5B8UU39)
  [[Fe-S] cluster scaffold protein carrying a second [4Fe-4S](2+) cluster] + N(6)-octanoyl-L-lysyl-[protein] + 2 oxidized [2Fe-2S]-[ferredoxin] + 2 S-adenosyl-L-methionine + 4 H(+) = [[Fe-S] cluster scaffold protein] + N(6)-[(R)-dihydrolipoyl]-L-lysyl-[protein] + 4 Fe(3+) + 2 hydrogen sulfide + 2 5'-deoxyadenosine + 2 L-methionine + 2 reduced [2Fe-2S]-[ferredoxin] [RHEA:16585]

Pathway: protein lipoylation via endogenous pathway (protein modification) in Mucilaginibacter ginsenosidivorans.
